Pathway: Thiamine metabolism - Python bivittatus (Burmese python)
KEGG pathway pbi00730
Organism: Python bivittatus (Burmese python) (Eukaryotes > Animals > Reptiles > Squamata)
Derived from the reference map by orthology, which does not show that the pathway is active here.
Class: Metabolism > Metabolism of cofactors and vitamins

Reactions:
  Thiamin monophosphate => Thiamine. Thiamin monophosphate + H2O <=> Thiamine + Orthophosphate (R02135, EC 3.1.3.1, 3.1.3.2). Catalysed by alkaline phosphatase: ALPL (103054288), 103054965, 112540691; low molecular weight phosphotyrosine protein phosphatase: ACP1 (103063369).
  Thiamine => Thiamin diphosphate. ATP + Thiamine <=> AMP + Thiamin diphosphate (R00619, EC 2.7.6.2). Catalysed by thiamine pyrophosphokinase: TPK1 (103055709).
  Thiamin diphosphate => Thiamin monophosphate. Thiamin diphosphate + H2O <=> Thiamin monophosphate + Orthophosphate (R00615, EC 3.6.1.15). Catalysed by nucleoside-triphosphatase: NTPCR (103062293).
  Thiamin triphosphate => Thiamin diphosphate. Thiamin triphosphate + H2O <=> Thiamin diphosphate + Orthophosphate (R00618, EC 3.6.1.28). Catalysed by thiamine-triphosphatase: THTPA (103058184).
  Thiamin diphosphate => Thiamin triphosphate. Thiamin diphosphate + ADP <=> Thiamin triphosphate + AMP (R11319, EC 2.7.4.3). Catalysed by adenylate kinase: AK7 (103052551), AK8 (103054800), AK4 (103059501), AK1 (103062157), 103063377, 103066589, AK2 (103066886), AK5 (103066932).
  [Enzyme]-cysteine + L-Cysteine => [Enzyme]-S-sulfanylcysteine. [Enzyme]-cysteine + L-Cysteine <=> [Enzyme]-S-sulfanylcysteine + L-Alanine (R07460, EC 2.8.1.7). Catalysed by cysteine desulfurase: NFS1 (103066871).
